L-proline biosynthesis in Lentibacillus halodurans

Class: Amino-acid biosynthesis. Proteins placed by automatic annotation (unreviewed entries).

Sub-pathway: L-glutamate 5-semialdehyde from L-ornithine
Step 1 of 1: ornithine aminotransferase (EC 2.6.1.13). Genes: rocD (SAMN04488072_102109, A0A1I0W1E4)
  a 2-oxocarboxylate + L-ornithine = L-glutamate 5-semialdehyde + an L-alpha-amino acid [RHEA:13877]

Sub-pathway: L-proline from L-glutamate 5-semialdehyde
Step 1 of 1: pyrroline-5-carboxylate reductase (EC 1.5.1.2). Genes: proC (SAMN04488072_11515, A0A1I1A0Q8)
  L-proline + NADP(+) = (S)-1-pyrroline-5-carboxylate + NADPH + 2 H(+) [RHEA:14109]
  L-proline + NAD(+) = (S)-1-pyrroline-5-carboxylate + NADH + 2 H(+) [RHEA:14105]
